Organism: Arabidopsis thaliana
Source: PlantRegMap
Method: promoter motif matches that lie in conserved elements or pass the FunTFBS conservation filter

Targets with a functional binding site (FunTFBS) (22):
ACR5 AT1G02070 AT1G04360 AT1G10090 AT1G11090 AT2G38870 AT2G39240 AT4G13990 AT4G30825 AT4G32190 AT5G54850 AT5G54855 ATSYTF CTF18 CYCD3;1 MIR398a MYB107 NAC058 NRP1 p24beta2 PLS STOMAGEN

Targets with a motif in a conserved element (197):
AT3G07460, AT5G40830, IAA5, AT1G03106, AT1G16680, HUA2, AT2G02780, AT3G15530, BAS, AT3G57157, AT2G26692, MCA1, AT4G10030, AT3G15940, NDL2, DEAR2, BGAL11, PEX12, IMD2, AT5G38730, AT1G19485, Tic20-II, AT2G46120, sks15, CLE19,
AT1G18415, AT2G36810, ENODL1, COX17, VND1, PUB9, SOB3, AT2G44340, AT5G08075, AT5G08300, AT1G29670, REV, FLA13, MEE67, AT2G36145, AT2G05580, ftsh4, AT5G13830, AT2G25430, GUS2, AT1G71760, AT4G30370, AT5G53900, AT5G50290, AT2G39980,
TOM2A, AT1G03730, AT3G16850, AT4G23530, AT1G55450, SHS1, URED, GALS1, M17, SYP132, PRA1.G1, AT3G17640, AT1G18310, AT5G22070, TPPB, FIP2, AT3G27220, AT3G12585, AT5G48970, AT1G53039, PLC2, AT3G15290, GCL1, AT3G03890, AT2G45820,
AT4G35910, MAPKKK18, AT1G30515, AT2G26511, AT1G70000, AT3G05980, ERD4, AT1G22550, AT4G24170, MIR172b, GATL2, AT3G27230, AT2G47850, SCL28, MIR169n, ROXY1, ACP5, AT1G64820, AT3G19920, QPT, AT1G24600, JAZ3, RD2, AT2G40280, MUB4,
TOC1, AT4G29950, AT4G36090, AT2G45720, ATPXG2, AT5G11880, AT5G38720, AT1G01500, PLC1, TBL19, ATH9, FBS1, AT3G53820, CYSB, AT3G61827, AIG2L, AT5G58660, AT1G11560, Cpn60alpha2, AT2G47844, AT5G21020, AT1G55630, AT5G03930, IRX3, UBP1A,
AT3G06770, DGK1, AT2G28940, AT3G61826, ZAP1, AT1G78780, SS1, AT1G51090, RAC3, LARP6a, AT2G38250, AT2G44060, AT2G33170, psbJ, ROH1, AT1G78010, AT3G23570, ABCB9, AT2G26730, AT4G23030, PME1, RAS1, AT2G46930, AT3G56340, AT1G15970,
PAD1, PTR1, ROXY2, HMT-1, AT1G19110, PnsB1, psbF, AT3G20850, RHS12, AT4G18300, AT2G20830, psbL, AT1G80930, AT5G49215, AT4G28400, AT1G26290, HSFA2, AT1G18320, AT5G39730, PDIL5-4, PAO5, MIR169l, AT2G34010, AT4G33060, AT5G41850,
ROPGEF1, GPP1, AT3G08520, AT3G59390, QUA3, AT1G11550, AT4G38810, AT1G29660, AT1G01240, AT3G61540, FU, AT2G34380, AT3G61260, AT2G14500, AT1G26100, AT3G13500, RVE2, AT3G01810, AT2G21550, AT3G13910, AT4G14360, AT5G15740

Regulon: ARF2 targets
Transcription factor gene: AT5G62000
Family: ARF
Product: auxin response factor 2
